CA9: predicted functional interactions
Reactome functional interaction network. Organism: Homo sapiens.

CA9 has a predicted functional interaction (classifier score) with CTNNB1 (0.90).